Organism: Elaeis guineensis
Source: MapMan bin assignment (PLAZA 5.0)

6-4-type photolyase (1):
p5.00_sc00220_p0039

Class II photolyase (1):
p5.00_sc00340_p0006

MapMan bin: DNA damage response > photoreactivation
Identifier: 14.9
Parent bin: DNA damage response
Child terms with annotated genes: DNA damage response > photoreactivation > 6-4-type photolyase (UVR3) (1); DNA damage response > photoreactivation > class II photolyase (PHR1) (1)
